# Phosphonate and phosphinate metabolism - Anoplopoma fimbria (sablefish)
KEGG pathway afb00440
Organism: Anoplopoma fimbria (sablefish) (Eukaryotes > Animals > Fishes > other Teleostei)
Genes are placed on KEGG's reference pathway by orthology. The organism may not use every step.
Class: Metabolism > Metabolism of other amino acids

[Reactions]
- 2-Aminoethylphosphonate => CMP-2-aminoethylphosphonate. CTP + 2-Aminoethylphosphonate <=> Diphosphate + CMP-2-aminoethylphosphonate (R04247, EC 2.7.7.14). Catalysed by ethanolamine-phosphate cytidylyltransferase: pcyt2 (129096455), 129098695.
- CMP-2-aminoethylphosphonate => Diacylglyceryl-2-aminoethylphosphonate. CMP-2-aminoethylphosphonate + 1,2-Diacyl-sn-glycerol <=> CMP + Diacylglyceryl-2-aminoethylphosphonate (R04920, EC 2.7.8.1). Catalysed by ethanolaminephosphotransferase: selenoi (129107139); choline/ethanolamine phosphotransferase: cept1b (129106071).
- N-Trimethyl-2-aminoethylphosphonate => CMP-N-trimethyl-2-aminoethylphosphonate. CTP + N-Trimethyl-2-aminoethylphosphonate <=> Diphosphate + CMP-N-trimethyl-2-aminoethylphosphonate (R02590, EC 2.7.7.15). Catalysed by choline-phosphate cytidylyltransferase: 129110990, 129113487, pcyt1aa (129114474).
- CMP-N-trimethyl-2-aminoethylphosphonate => Diacylglyceryl-N-trimethyl-2-aminoethylphosphonate. CMP-N-trimethyl-2-aminoethylphosphonate + 1,2-Diacyl-sn-glycerol <=> CMP + Diacylglyceryl-N-trimethyl-2-aminoethylphosphonate (R04922, EC 2.7.8.2). Catalysed by diacylglycerol cholinephosphotransferase: chpt1 (129112453); choline/ethanolamine phosphotransferase: cept1b.
